A KEGG organism pathway
Organism: Proteiniphilum propionicum (Prokaryotes > Bacteria > Bacteroidota > Proteiniphilum)
Projected from a reference pathway through KEGG orthologs, so not all of it need apply to this organism.
Only part of this genome's gene assignments is listed here.

## Reactions
- Nitrite => Ammonia. Ammonia + 2 H2O + 6 Ferricytochrome c <=> Nitrite + 6 Ferrocytochrome c + 6 H+ (R05712, EC 1.7.2.2). Catalysed by nitrite reductase (cytochrome c-552): nrfA (KDN43_01355); cytochrome c nitrite reductase small subunit: nrfH (KDN43_01350).
- L-Glutamate <=> Ammonia. L-Glutamate + NADP+ + H2O <=> 2-Oxoglutarate + Ammonia + NADPH + H+ (R00248, EC 1.4.1.13). Catalysed by glutamate synthase (NADPH) small chain: gltA (KDN43_13070).
- L-Glutamine => L-Glutamate. 2 L-Glutamate + NADP+ <=> L-Glutamine + 2-Oxoglutarate + NADPH + H+ (R00114, EC 1.4.1.13). Catalysed by glutamate synthase (NADPH) small chain: gltA.
- Hydroxylamine => Ammonia. Ammonia + NAD+ + H2O <=> Hydroxylamine + NADH + H+ (R00143, EC 1.7.99.1). Catalysed by hydroxylamine reductase: hcp (KDN43_07485).

The pathway described above: Nitrogen metabolism - Proteiniphilum propionicum
KEGG pathway proj00910
Class: Metabolism > Energy metabolism
